GMP biosynthesis in Selaginella moellendorffii

Class: Purine metabolism. Proteins placed by automatic annotation (unreviewed entries).

Other members. Genes: SELMODRAFT_93014 (D8REZ5), SELMODRAFT_418528 (D8S602), SELMODRAFT_233685 (D8SD63), SELMODRAFT_120847 (D8SN11)
